Organism: Gossypium hirsutum
Source: MapMan bin assignment (PLAZA 5.0)

Genes assigned to this bin (7):
Gohir.A02G006900, Gohir.A09G213626, Gohir.A10G147000, Gohir.A13G020700, Gohir.D02G006500, Gohir.D09G213100, Gohir.D13G021200

MapMan bin: Amino acid metabolism > biosynthesis > aspartate family > aspartate-derived amino acids > isoleucine > acetolactate synthase complex > regulatory subunit
Identifier: 4.1.2.2.8.3.2
Parent bin: Amino acid metabolism > biosynthesis > aspartate family > aspartate-derived amino acids > isoleucine > acetolactate synthase complex
